Organism: Martelella mediterranea. Proteins placed by automatic annotation (unreviewed entries).

Sub-pathway: (S)-ureidoglycolate from allantoate (aminidohydrolase route)
Step 1 of 1: allantoicase (EC 3.5.3.4). Genes: alc (EDC90_10179, A0A4R3NR40)
  allantoate + H2O = (S)-ureidoglycolate + urea [RHEA:11016]

Not placed at a step:
Member: ureidoglycolate lyase (EC 4.3.2.3). Genes: allA (EDC90_10178, A0A4R3NPH3)
  (S)-ureidoglycolate = urea + glyoxylate [RHEA:11304]

Pathway: (S)-allantoin degradation (nitrogen metabolism) in Martelella mediterranea.
